Dioxin degradation in Burkholderia cenocepacia J2315
Subsystem of AGORA2 Burkholderia cenocepacia J2315, a genome-scale metabolic model of Burkholderia cenocepacia J2315, version 2.01. It holds 3 reactions and 1 gene.

1. biphenyl,NADH:oxygen oxidoreductase (2,3-hydroxylating)
   H+ + NADPH + O2 + Phenylbenzene -> cis-2,3-Dihydro-2,3-dihydroxybiphenyl + NADP+  (cytosol)
   Genes: WP_006481531.1

2. biphenyl,NADH:oxygen oxidoreductase (2,3-hydroxylating)
   4-Monochloro-biphenyl + H+ + NADH + O2 -> cis-2,3-Dihydro-2,3-dihydroxy-4-chlorobiphenyl + NAD+  (cytosol)
   Genes: WP_006481531.1

3. biphenyl,NADH2:oxygen oxidoreductase (2,3-hydroxylating)
   H+ + NADH + O2 + Phenylbenzene -> cis-2,3-Dihydro-2,3-dihydroxybiphenyl + NAD+  (cytosol)
   Genes: WP_006481531.1